Organism: Thermacetogenium phaeum DSM 12270, genome GCF_000305935.1 (Clostridia); 3 of 3 orthologous groups of one pathway present.

- ThrB, Homoserine kinase (COG0083; EC 2.7.1.39): TPH_RS07755 (WP_015050639.1, 302 aa)
- SrkA, Homoserine kinase (COG2334; EC 2.7.1.39): TPH_RS02970 (WP_015049742.1, 401 aa)
- ThrC, Threonine synthase (COG0498; EC 4.2.3.1): TPH_RS07760 (WP_015050640.1, 354 aa), TPH_RS13410 (WP_015051726.1, 426 aa)

Pathway or system: Threonine biosynthesis.
